MapMan bin: Protein modification > phosphorylation > protein serine/threonine phosphatase superfamily > PPM/PP2C Mn/Mg-dependent phosphatase families > clade A phosphatase
Species: Zoysia japonica ssp. nagirizaki
Database: MapMan bin assignment (PLAZA 5.0)
Identifier: 18.4.25.2.1
Parent bin: Protein modification > phosphorylation > protein serine/threonine phosphatase superfamily > PPM/PP2C Mn/Mg-dependent phosphatase families

Genes assigned to this bin (12):
Zjn_sc00617.1.g00020.1.am.mk Zjn_sc00012.1.g06150.1.sm.mk Zjn_sc00002.1.g06740.1.am.mk Zjn_sc00012.1.g03050.1.sm.mkhc Zjn_sc00027.1.g01220.1.sm.mk Zjn_sc00036.1.g03680.1.sm.mkhc Zjn_sc00027.1.g03340.1.am.mkhc Zjn_sc00018.1.g07720.1.am.mk Zjn_sc00012.1.g00250.1.sm.mkhc Zjn_sc00040.1.g05040.1.am.mk Zjn_sc00009.1.g06850.1.sm.mkhc Zjn_sc00003.1.g05330.1.sm.mk
